Nitrogen metabolism in Bacteroides dorei (metagenomic species pangenome msp_0035)
Subsystem of Gut microbiome atlas model msp_0035, a genome-scale metabolic model of Bacteroides dorei (metagenomic species pangenome msp_0035). It holds 4 reactions.
The model file names no subsystems; reactions are grouped by the subsystem or pathway that their identifiers have in BiGG, VMH, KEGG or MetaCyc, so a group may be only a fragment of its pathway.

1. Carbonic acid hydro-lyase, EC 4.2.1.1
   H+ + H2CO3 ⇌ H2O + CO2  (cytosol)

2. Ammonia:(acceptor) oxidoreductase, EC 1.7.1.10, 1.7.99.1
   NADH + 2 H+ + Hydroxylamine → H2O + NAD + NH3  (cytosol)

3. ATP:carbamate phosphotransferase, EC 2.7.2.2
   ADP + Carbamoylphosphate → ATP + H+ + Carbamate  (cytosol)

4. ethylnitronate:oxygen 2-oxidoreductase (nitrite-forming), EC 1.13.12.16
   O2 + FMNH2 + Ethylnitronate → H2O + FMN + Acetaldehyde + Nitrite  (cytosol)